Cell wall organisation > hemicellulose > xylan > biosynthesis > xylan alpha-1,3-arabinosyltransferase
Zoysia japonica ssp. nagirizaki, MapMan bin assignment (PLAZA 5.0)

Identifier: 21.2.2.1.4
Parent bin: Cell wall organisation > hemicellulose > xylan > biosynthesis

Genes assigned to this bin (3):
- Zjn_sc00017.1.g06320.1.sm.mkhc
- Zjn_sc00020.1.g04410.1.sm.mkhc
- Zjn_sc00085.1.g00710.1.sm.mkhc
